# O-Antigen nucleotide sugar biosynthesis - Natranaerofaba carboxydovora
KEGG pathway ncd00541
Organism: Natranaerofaba carboxydovora (Prokaryotes > Bacteria > Clostridia > Natranaerofaba)
Derived from the reference map by orthology, which does not show that the pathway is active here.
Class: Metabolism > Glycan biosynthesis and metabolism

Reactions
  UDP-glucose => UDP-glucuronate. UDP-glucose + H2O + 2 NAD+ <=> UDP-glucuronate + 2 NADH + 2 H+ (R00286, EC 1.1.1.22). Catalysed by UDPglucose 6-dehydrogenase: tuaD (ACONDI_02337).
  UDP-N-acetyl-alpha-D-glucosamine <=> UDP-N-acetyl-D-mannosamine (R00420, EC 5.1.3.14). Catalysed by UDP-N-acetylglucosamine 2-epimerase (non-hydrolysing): mnaA (ACONDI_02727).
  D-Glucose 1-phosphate <=> UDP-glucose. UTP + D-Glucose 1-phosphate <=> Diphosphate + UDP-glucose (R00289, EC 2.7.7.9). Catalysed by UTP--glucose-1-phosphate uridylyltransferase: gtaB_1 (ACONDI_02300), gtaB_2 (ACONDI_02334).
  N-Acetyl-alpha-D-glucosamine 1-phosphate => UDP-N-acetyl-alpha-D-glucosamine. UTP + N-Acetyl-alpha-D-glucosamine 1-phosphate <=> Diphosphate + UDP-N-acetyl-alpha-D-glucosamine (R00416, EC 2.7.7.23). Catalysed by bifunctional UDP-N-acetylglucosamine pyrophosphorylase / glucosamine-1-phosphate N-acetyltransferase: glmU (ACONDI_02888).
